# Citrate cycle (TCA cycle) - Skermania pinensis
KEGG pathway spin00020
Organism: Skermania pinensis (Prokaryotes > Bacteria > Actinomycetota > Skermania)
Projected from a reference pathway through KEGG orthologs, so not all of it need apply to this organism.
Class: Metabolism > Carbohydrate metabolism

Citrate cycle (TCA cycle, Krebs cycle) (module M00009, complete in this genome)
Step 1: Acetyl-CoA + Oxaloacetate <=> Citrate. Citrate + CoA <=> Acetyl-CoA + H2O + Oxaloacetate (R00351, EC 2.3.3.1). Catalysed by citrate synthase: KV203_16225, KV203_16250.
Step 2: Citrate <=> Isocitrate. Citrate <=> cis-Aconitate + H2O (R01325, EC 4.2.1.3). Catalysed by aconitate hydratase: acnA (KV203_10230). Then: Isocitrate <=> cis-Aconitate + H2O (R01900, EC 4.2.1.3). Catalysed by aconitate hydratase: acnA. Alternatively: Citrate <=> Isocitrate (R01324, EC 4.2.1.3). Catalysed by aconitate hydratase: acnA.
Step 3: Isocitrate => 2-Oxoglutarate. Isocitrate + NADP+ <=> Oxalosuccinate + NADPH + H+ (R01899, EC 1.1.1.42). Catalysed by isocitrate dehydrogenase: KV203_13495, KV203_16150. Then: Oxalosuccinate <=> 2-Oxoglutarate + CO2 (R00268, EC 1.1.1.42). Catalysed by isocitrate dehydrogenase: KV203_13495, KV203_16150. Alternatively: Isocitrate + NADP+ <=> 2-Oxoglutarate + CO2 + NADPH + H+ (R00267, EC 1.1.1.42). Catalysed by isocitrate dehydrogenase: KV203_13495, KV203_16150.
Step 4: 2-Oxoglutarate + Enzyme N6-(lipoyl)lysine => [Dihydrolipoyllysine-residue succinyltransferase] S-succinyldihydrolipoyllysine. 2-Oxoglutarate + Thiamin diphosphate <=> 3-Carboxy-1-hydroxypropyl-ThPP + CO2 (R00621, EC 1.2.4.2). Catalysed by multifunctional 2-oxoglutarate metabolism enzyme: KV203_04470. Then: 3-Carboxy-1-hydroxypropyl-ThPP + Enzyme N6-(lipoyl)lysine <=> [Dihydrolipoyllysine-residue succinyltransferase] S-succinyldihydrolipoyllysine + Thiamin diphosphate (R03316, EC 1.2.4.2). Catalysed by multifunctional 2-oxoglutarate metabolism enzyme: KV203_04470. Alternatively: 2-Oxoglutarate + Enzyme N6-(lipoyl)lysine <=> [Dihydrolipoyllysine-residue succinyltransferase] S-succinyldihydrolipoyllysine + CO2 (R01700, EC 1.2.4.2). Catalysed by multifunctional 2-oxoglutarate metabolism enzyme: KV203_04470.
Step 5: [Dihydrolipoyllysine-residue succinyltransferase] S-succinyldihydrolipoyllysine <=> Succinyl-CoA + Enzyme N6-(dihydrolipoyl)lysine. Succinyl-CoA + Enzyme N6-(dihydrolipoyl)lysine <=> CoA + [Dihydrolipoyllysine-residue succinyltransferase] S-succinyldihydrolipoyllysine (R02570, EC 2.3.1.61). Catalysed by multifunctional 2-oxoglutarate metabolism enzyme: KV203_04470.
Step 6: Enzyme N6-(dihydrolipoyl)lysine <=> Enzyme N6-(lipoyl)lysine. Enzyme N6-(dihydrolipoyl)lysine + NAD+ <=> Enzyme N6-(lipoyl)lysine + NADH + H+ (R07618, EC 1.8.1.4). Catalysed by dihydrolipoyl dehydrogenase: lpdA (KV203_02415).
Step 7: Succinyl-CoA <=> Succinate. ATP + Succinate + CoA <=> ADP + Orthophosphate + Succinyl-CoA (R00405, EC 6.2.1.5). Catalysed by succinyl-CoA synthetase alpha subunit: sucD (KV203_15240); succinyl-CoA synthetase beta subunit: sucC (KV203_15245).
Step 8: Succinate <=> Fumarate. Quinone + Succinate <=> Hydroquinone + Fumarate (R02164, EC 1.3.5.1). Catalysed by succinate dehydrogenase flavoprotein subunit: sdhA (KV203_16095), KV203_18235; succinate dehydrogenase iron-sulfur subunit: KV203_16100, KV203_18240; succinate dehydrogenase cytochrome b subunit: sdhC (KV203_16085); succinate dehydrogenase membrane anchor subunit: KV203_16090.
Step 9: Fumarate <=> (S)-Malate. (S)-Malate <=> Fumarate + H2O (R01082, EC 4.2.1.2). Catalysed by fumarate hydratase, class II: KV203_13995.
Step 10: (S)-Malate => Oxaloacetate. (S)-Malate + Quinone <=> Oxaloacetate + Hydroquinone (R00361, EC 1.1.5.4). Catalysed by malate dehydrogenase (quinone): mqo (KV203_11905).

Pyruvate oxidation, pyruvate => acetyl-CoA (module M00307, complete in this genome)
Step 1: Pyruvate + Thiamin diphosphate => 2-(alpha-Hydroxyethyl)thiamine diphosphate. Pyruvate + Thiamin diphosphate <=> 2-(alpha-Hydroxyethyl)thiamine diphosphate + CO2 (R00014, EC 1.2.4.1). Catalysed by pyruvate dehydrogenase E1 component: aceE (KV203_06420).
Step 2: 2-(alpha-Hydroxyethyl)thiamine diphosphate + Enzyme N6-(lipoyl)lysine <=> [Dihydrolipoyllysine-residue acetyltransferase] S-acetyldihydrolipoyllysine + Thiamin diphosphate (R03270, EC 1.2.4.1). Catalysed by pyruvate dehydrogenase E1 component: aceE.
Step 3: [Dihydrolipoyllysine-residue acetyltransferase] S-acetyldihydrolipoyllysine <=> Acetyl-CoA + Enzyme N6-(dihydrolipoyl)lysine. Acetyl-CoA + Enzyme N6-(dihydrolipoyl)lysine <=> CoA + [Dihydrolipoyllysine-residue acetyltransferase] S-acetyldihydrolipoyllysine (R02569, EC 2.3.1.12). Catalysed by pyruvate dehydrogenase E2 component (dihydrolipoyllysine-residue acetyltransferase): sucB (KV203_06710).
  Alternative to steps 1-3: Pyruvate => Acetyl-CoA. Pyruvate + CoA + NAD+ <=> Acetyl-CoA + CO2 + NADH + H+ (R00209, EC 1.2.1.104). Catalysed by pyruvate dehydrogenase E1 component: aceE; dihydrolipoyl dehydrogenase: lpdA; pyruvate dehydrogenase E2 component (dihydrolipoyllysine-residue acetyltransferase): sucB.
Step 4: Enzyme N6-(dihydrolipoyl)lysine <=> Enzyme N6-(lipoyl)lysine. Reaction R07618 (lpdA), as in step 6 of module M00009.

Further reactions
  Oxaloacetate => Phosphoenolpyruvate. GTP + Oxaloacetate <=> GDP + Phosphoenolpyruvate + CO2 (R00431, EC 4.1.1.32). Catalysed by phosphoenolpyruvate carboxykinase (GTP): KV203_18560.
  Oxaloacetate => Phosphoenolpyruvate. ITP + Oxaloacetate <=> IDP + Phosphoenolpyruvate + CO2 (R00726, EC 4.1.1.32). Catalysed by phosphoenolpyruvate carboxykinase (GTP): KV203_18560.
  Pyruvate => Oxaloacetate. ATP + Pyruvate + HCO3- <=> ADP + Orthophosphate + Oxaloacetate (R00344, EC 6.4.1.1). Catalysed by pyruvate carboxylase: KV203_12310.

Modules complete in this genome
  Citrate cycle, first carbon oxidation, oxaloacetate => 2-oxoglutarate (M00010)
  Citrate cycle, second carbon oxidation, 2-oxoglutarate => oxaloacetate (M00011)
  Gluconeogenesis, oxaloacetate => fructose-6P (M00003)
  Citrate cycle (TCA cycle, Krebs cycle) (M00009)
  Pyruvate oxidation, pyruvate => acetyl-CoA (M00307)
